D-glycero-D-manno-heptose 7-phosphate biosynthesis in Niabella soli DSM 19437

Class: Carbohydrate biosynthesis. Proteins placed by automatic annotation (unreviewed entries).

Sub-pathway: D-glycero-alpha-D-manno-heptose 7-phosphate and D-glycero-beta-D-manno-heptose 7-phosphate from sedoheptulose 7-phosphate
Step 1 of 1: D-sedoheptulose-7-phosphate isomerase (EC 5.3.1.28). Genes: gmhA (NIASO_09035, W0EWS9)
  2 D-sedoheptulose 7-phosphate = D-glycero-alpha-D-manno-heptose 7-phosphate + D-glycero-beta-D-manno-heptose 7-phosphate [RHEA:27489]
